XMP biosynthesis via salvage pathway in Ferrovibrio terrae

Class: Purine metabolism. Proteins placed by automatic annotation (unreviewed entries).

Sub-pathway: XMP from xanthine
Step 1 of 1: xanthine phosphoribosyltransferase (EC 2.4.2.22); hypoxanthine phosphoribosyltransferase (EC 2.4.2.8). Genes: gpt (FNB15_18650, A0A516H5X5)
  XMP + diphosphate = xanthine + 5-phospho-alpha-D-ribose 1-diphosphate [RHEA:10800]
  GMP + diphosphate = guanine + 5-phospho-alpha-D-ribose 1-diphosphate [RHEA:25424]
  IMP + diphosphate = hypoxanthine + 5-phospho-alpha-D-ribose 1-diphosphate [RHEA:17973]
